Thiamine diphosphate biosynthesis in Micromonospora inyonensis

Class: Cofactor biosynthesis. Proteins placed by automatic annotation (unreviewed entries).

Sub-pathway: 4-amino-2-methyl-5-diphosphomethylpyrimidine from 5-amino-1-(5-phospho-D-ribosyl)imidazole
Step 2 of 3: hydroxymethylpyrimidine kinase (EC 2.7.1.49); phosphooxymethylpyrimidine kinase (EC 2.7.4.7). Genes: GA0074694_0517 (A0A1C6R9S2)
  4-amino-5-hydroxymethyl-2-methylpyrimidine + ATP = 4-amino-2-methyl-5-(phosphooxymethyl)pyrimidine + ADP + H(+) [RHEA:23096]
  4-amino-2-methyl-5-(phosphooxymethyl)pyrimidine + ATP = 4-amino-2-methyl-5-(diphosphooxymethyl)pyrimidine + ADP [RHEA:19893]

Sub-pathway: thiamine phosphate from 4-amino-2-methyl-5-diphosphomethylpyrimidine and 4-methyl-5-(2-phosphoethyl)-thiazole
Step 1 of 1: thiamine phosphate synthase (EC 2.5.1.3). Genes: thiE (GA0074694_0522, A0A1C6RA61)
  2-[(2R,5Z)-2-carboxy-4-methylthiazol-5(2H)-ylidene]ethyl phosphate + 4-amino-2-methyl-5-(diphosphooxymethyl)pyrimidine + 2 H(+) = thiamine phosphate + CO2 + diphosphate [RHEA:47844]
  4-methyl-5-(2-phosphooxyethyl)-thiazole + 4-amino-2-methyl-5-(diphosphooxymethyl)pyrimidine + H(+) = thiamine phosphate + diphosphate [RHEA:22328]
  2-(2-carboxy-4-methylthiazol-5-yl)ethyl phosphate + 4-amino-2-methyl-5-(diphosphooxymethyl)pyrimidine + 2 H(+) = thiamine phosphate + CO2 + diphosphate [RHEA:47848]

Sub-pathway: thiamine diphosphate from thiamine phosphate
Step 1 of 1: thiamine-phosphate kinase (EC 2.7.4.16). Genes: thiL (GA0074694_2986, A0A1C6RT20)
  thiamine phosphate + ATP = thiamine diphosphate + ADP [RHEA:15913]

Not placed at a step:
Member: glycine oxidase (EC 1.4.3.19). Genes: GA0074694_0521 (A0A1C6R9U0)
  glycine + O2 + H2O = glyoxylate + H2O2 + NH4(+) [RHEA:11532]
Member: phosphomethylpyrimidine synthase (EC 4.1.99.17). Genes: thiC (GA0074694_0516, A0A1C6R9V4)
  5-amino-1-(5-phospho-beta-D-ribosyl)imidazole + S-adenosyl-L-methionine = 4-amino-2-methyl-5-(phosphooxymethyl)pyrimidine + CO + 5'-deoxyadenosine + formate + L-methionine + 3 H(+) [RHEA:24840]
Member: thiazole synthase (EC 2.8.1.10). Genes: thiG (GA0074694_0519, A0A1C6RA30)
  [ThiS sulfur-carrier protein]-C-terminal-Gly-aminoethanethioate + 2-iminoacetate + 1-deoxy-D-xylulose 5-phosphate = [ThiS sulfur-carrier protein]-C-terminal Gly-Gly + 2-[(2R,5Z)-2-carboxy-4-methylthiazol-5(2H)-ylidene]ethyl phosphate + 2 H2O + H(+) [RHEA:26297]
